L-threonine degradation via propanoate pathway in Calorimonas adulescens

Class: Amino-acid degradation. Proteins placed by automatic annotation (unreviewed entries).

Sub-pathway: propanoate from L-threonine
Step 1 of 4: threonine ammonia-lyase (EC 4.3.1.19). Genes: FWJ32_09600 (A0A5D8QD10)
  L-threonine = 2-oxobutanoate + NH4(+) [RHEA:22108]
